IMP biosynthesis via de novo pathway in Vagococcus hydrophili

Class: Purine metabolism. Proteins placed by automatic annotation (unreviewed entries).

Sub-pathway: IMP from 5-formamido-1-(5-phospho-D-ribosyl)imidazole-4-carboxamide
Step 1 of 1: IMP cyclohydrolase (EC 3.5.4.10); phosphoribosylaminoimidazolecarboxamide formyltransferase (EC 2.1.2.3). Genes: purH (G7082_10220, A0A6G8AV29)
  IMP + H2O = 5-formamido-1-(5-phospho-D-ribosyl)imidazole-4-carboxamide [RHEA:18445]
  (6R)-10-formyltetrahydrofolate + 5-amino-1-(5-phospho-beta-D-ribosyl)imidazole-4-carboxamide = 5-formamido-1-(5-phospho-D-ribosyl)imidazole-4-carboxamide + (6S)-5,6,7,8-tetrahydrofolate [RHEA:22192]

Sub-pathway: N(1)-(5-phospho-D-ribosyl)glycinamide from 5-phospho-alpha-D-ribose 1-diphosphate
Step 1 of 2: amidophosphoribosyltransferase (EC 2.4.2.14). Genes: purF (G7082_10205, A0A6G8AVB3)
  5-phospho-beta-D-ribosylamine + L-glutamate + diphosphate = 5-phospho-alpha-D-ribose 1-diphosphate + L-glutamine + H2O [RHEA:14905]
Step 2 of 2: phosphoribosylamine--glycine ligase (EC 6.3.4.13). Genes: purD (G7082_10225, A0A6G8AV41)
  5-phospho-beta-D-ribosylamine + glycine + ATP = N(1)-(5-phospho-beta-D-ribosyl)glycinamide + ADP + phosphate + H(+) [RHEA:17453]

Sub-pathway: N(2)-formyl-N(1)-(5-phospho-D-ribosyl)glycinamide from N(1)-(5-phospho-D-ribosyl)glycinamide (10-formyl THF route)
Step 1 of 1: phosphoribosylglycinamide formyltransferase 1 (EC 2.1.2.2). Genes: purN (G7082_10215, A0A6G8AV91)
  N(1)-(5-phospho-beta-D-ribosyl)glycinamide + (6R)-10-formyltetrahydrofolate = N(2)-formyl-N(1)-(5-phospho-beta-D-ribosyl)glycinamide + (6S)-5,6,7,8-tetrahydrofolate + H(+) [RHEA:15053]

Sub-pathway: 5-amino-1-(5-phospho-D-ribosyl)imidazole from N(2)-formyl-N(1)-(5-phospho-D-ribosyl)glycinamide
Step 1 of 2: phosphoribosylformylglycinamidine synthase (EC 6.3.5.3). Genes: purS (G7082_10190, A0A6G8AV37), purL (G7082_10200, A0A6G8AV72)
  N(2)-formyl-N(1)-(5-phospho-beta-D-ribosyl)glycinamide + L-glutamine + ATP + H2O = 2-formamido-N(1)-(5-O-phospho-beta-D-ribosyl)acetamidine + L-glutamate + ADP + phosphate + H(+) [RHEA:17129]
Step 1 of 2: phosphoribosylformylglycinamidine synthase (EC 6.3.5.3); glutaminase (EC 3.5.1.2). Genes: purQ (G7082_10195, A0A6G8AUT5)
  N(2)-formyl-N(1)-(5-phospho-beta-D-ribosyl)glycinamide + L-glutamine + ATP + H2O = 2-formamido-N(1)-(5-O-phospho-beta-D-ribosyl)acetamidine + L-glutamate + ADP + phosphate + H(+) [RHEA:17129]
  L-glutamine + H2O = L-glutamate + NH4(+) [RHEA:15889]
Step 2 of 2: phosphoribosylformylglycinamidine cyclo-ligase (EC 6.3.3.1). Genes: purM (G7082_10210, A0A6G8AUW7)
  2-formamido-N(1)-(5-O-phospho-beta-D-ribosyl)acetamidine + ATP = 5-amino-1-(5-phospho-beta-D-ribosyl)imidazole + ADP + phosphate + H(+) [RHEA:23032]

Sub-pathway: 5-amino-1-(5-phospho-D-ribosyl)imidazole-4-carboxylate from 5-amino-1-(5-phospho-D-ribosyl)imidazole (N5-CAIR route)
Step 1 of 2: 5-(carboxyamino)imidazole ribonucleotide synthase (EC 6.3.4.18). Genes: purK (G7082_10165, A0A6G8AXV4)
  5-amino-1-(5-phospho-beta-D-ribosyl)imidazole + hydrogencarbonate + ATP = 5-carboxyamino-1-(5-phospho-D-ribosyl)imidazole + ADP + phosphate + 2 H(+) [RHEA:19317]
Step 2 of 2: 5-(carboxyamino)imidazole ribonucleotide mutase (EC 5.4.99.18). Genes: purE (G7082_10160, A0A6G8AV81)
  5-carboxyamino-1-(5-phospho-D-ribosyl)imidazole + H(+) = 5-amino-1-(5-phospho-D-ribosyl)imidazole-4-carboxylate [RHEA:13193]

Sub-pathway: 5-amino-1-(5-phospho-D-ribosyl)imidazole-4-carboxamide from 5-amino-1-(5-phospho-D-ribosyl)imidazole-4-carboxylate
Step 1 of 2: phosphoribosylaminoimidazolesuccinocarboxamide synthase (EC 6.3.2.6). Genes: purC (G7082_10185, A0A6G8AV54)
  5-amino-1-(5-phospho-D-ribosyl)imidazole-4-carboxylate + L-aspartate + ATP = (2S)-2-[5-amino-1-(5-phospho-beta-D-ribosyl)imidazole-4-carboxamido]succinate + ADP + phosphate + 2 H(+) [RHEA:22628]
Step 2 of 2: adenylosuccinate lyase (EC 4.3.2.2). Genes: purB (G7082_10170, A0A6G8AV19)
  (2S)-2-[5-amino-1-(5-phospho-beta-D-ribosyl)imidazole-4-carboxamido]succinate = 5-amino-1-(5-phospho-beta-D-ribosyl)imidazole-4-carboxamide + fumarate [RHEA:23920]
  N(6)-(1,2-dicarboxyethyl)-AMP = fumarate + AMP [RHEA:16853]
